# Ubiquitin mediated proteolysis - Trichoplax adhaerens (placozoan)
KEGG pathway tad04120
Organism: Trichoplax adhaerens (placozoan) (Eukaryotes > Animals > other Eumetazoa > Placozoans)
The steps and any description are KEGG's general ones. This genome's genes are matched to them by orthology.
Class: Genetic Information Processing > Folding, sorting and degradation

## Genes
- TRIADDRAFT_29688: hypothetical protein [K08770]
- TRIADDRAFT_64418: hypothetical protein [K08770]
- TRIADDRAFT_33247: hypothetical protein [K02927]
- TRIADDRAFT_33280: expressed hypothetical protein [K02927]
- TRIADDRAFT_35406: expressed hypothetical protein [K02977]
- TRIADDRAFT_25768: hypothetical protein [K03178; EC 6.2.1.45]
- TRIADDRAFT_51819: hypothetical protein [K10684; EC 6.2.1.45]
- TRIADDRAFT_24020: hypothetical protein [K10685; EC 6.2.1.45]
- TRIADDRAFT_25845: hypothetical protein [K10686; EC 6.2.1.64]
- TRIADDRAFT_54436: hypothetical protein [K10699; EC 6.2.1.45]
- TRIADDRAFT_25115: hypothetical protein [K10573; EC 2.3.2.23]
- TRIADDRAFT_55577: hypothetical protein [K06688; EC 2.3.2.23]
- TRIADDRAFT_33233: hypothetical protein [K06689; EC 2.3.2.23]
- TRIADDRAFT_33263: hypothetical protein [K06689; EC 2.3.2.23]
- TRIADDRAFT_63134: hypothetical protein [K06689; EC 2.3.2.23]
- TRIADDRAFT_26380: hypothetical protein [K20217; EC 2.3.2.23]
- TRIADDRAFT_50876: hypothetical protein [K20217; EC 2.3.2.23]
- TRIADDRAFT_20134: hypothetical protein [K10575; EC 2.3.2.23]
- TRIADDRAFT_22530: hypothetical protein [K04555; EC 2.3.2.23]
- TRIADDRAFT_23542: hypothetical protein [K10576; EC 2.3.2.23]
- TRIADDRAFT_31624: hypothetical protein [K10577]
- TRIADDRAFT_52134: hypothetical protein [K10577]
- TRIADDRAFT_27042: hypothetical protein [K04554; EC 2.3.2.23]
- TRIADDRAFT_24883: hypothetical protein [K04649; EC 2.3.2.23]
- TRIADDRAFT_19187: hypothetical protein [K04552; EC 2.3.2.23]
- TRIADDRAFT_32811: hypothetical protein [K10579; EC 2.3.2.34]
- TRIADDRAFT_37524: hypothetical protein [K10580; EC 2.3.2.23]
- TRIADDRAFT_21996: hypothetical protein [K10582; EC 2.3.2.23]
- TRIADDRAFT_50867: hypothetical protein [K02207; EC 2.3.2.23]
- TRIADDRAFT_53086: hypothetical protein [K10583; EC 2.3.2.23]
- TRIADDRAFT_58842: hypothetical protein [K10584; EC 2.3.2.23]
- TRIADDRAFT_50463: hypothetical protein [K10688; EC 2.3.2.23, 2.3.2.25]
- TRIADDRAFT_60632: hypothetical protein [K10585; EC 2.3.2.23]
- TRIADDRAFT_28070: hypothetical protein [K10588; EC 2.3.2.26]
- TRIADDRAFT_58816: hypothetical protein [K10589; EC 2.3.2.26]
- TRIADDRAFT_21320: hypothetical protein [K04678; EC 2.3.2.26]
- TRIADDRAFT_23972: hypothetical protein [K05633; EC 2.3.2.26]
- TRIADDRAFT_52184: hypothetical protein [K10590; EC 2.3.2.26]
- TRIADDRAFT_37508: hypothetical protein [K10592; EC 2.3.2.26]
- TRIADDRAFT_58408: hypothetical protein [K10593; EC 2.3.2.26]
- TRIADDRAFT_60369: hypothetical protein [K10594; EC 2.3.2.26]
- TRIADDRAFT_56425: hypothetical protein [K10595; EC 2.3.2.26]
- TRIADDRAFT_60429: hypothetical protein [K10596; EC 2.3.2.27]
- TRIADDRAFT_26472: hypothetical protein [K10597; EC 2.3.2.27]
- TRIADDRAFT_23038: hypothetical protein [K09561; EC 2.3.2.27]
- TRIADDRAFT_29227: hypothetical protein [K10598; EC 5.2.1.8]
- TRIADDRAFT_64168: hypothetical protein [K10599; EC 2.3.2.27]
- TRIADDRAFT_58476: hypothetical protein [K10600; EC 2.3.2.27]
- TRIADDRAFT_54791: hypothetical protein [K06643; EC 2.3.2.27]
- TRIADDRAFT_23727: hypothetical protein [K04707; EC 2.3.2.27]
- TRIADDRAFT_26044: hypothetical protein [K04556; EC 2.3.2.31]
- TRIADDRAFT_28738: hypothetical protein [K04416; EC 2.7.11.25]
- TRIADDRAFT_21397: hypothetical protein [K10143; EC 2.3.2.27]
- TRIADDRAFT_30090: hypothetical protein [K10601; EC 2.3.2.27]
- TRIADDRAFT_54061: hypothetical protein [K10605; EC 2.3.2.27]
- TRIADDRAFT_59799: hypothetical protein [K10606; EC 2.3.2.27]
- TRIADDRAFT_58319: hypothetical protein [K10608; EC 2.3.2.27]
- TRIADDRAFT_50330: ring box protein 1 [K03868; EC 2.3.2.32]
- TRIADDRAFT_34476: hypothetical protein [K03094]
- TRIADDRAFT_63284: expressed hypothetical protein [K03094]
- TRIADDRAFT_50617: hypothetical protein [K03362]
- TRIADDRAFT_24498: hypothetical protein [K10260]
- TRIADDRAFT_30121: hypothetical protein [K10260]
- TRIADDRAFT_57055: hypothetical protein [K10260]
- TRIADDRAFT_61795: hypothetical protein [K10260]
- TRIADDRAFT_22645: hypothetical protein [K03870]
- TRIADDRAFT_37956: expressed hypothetical protein [K03872]
- TRIADDRAFT_59247: hypothetical protein [K03873]
- TRIADDRAFT_7508: hypothetical protein [K03871]
- TRIADDRAFT_51283: hypothetical protein [K03869]
- TRIADDRAFT_31248: hypothetical protein [K07868]
- TRIADDRAFT_24582: hypothetical protein [K10609]
- TRIADDRAFT_18324: hypothetical protein [K10610]
- TRIADDRAFT_59324: hypothetical protein [K10570]
- TRIADDRAFT_50870: hypothetical protein [K10571]
- TRIADDRAFT_50751: hypothetical protein [K10611]
- TRIADDRAFT_24784: hypothetical protein [K10612]
- TRIADDRAFT_56552: hypothetical protein [K10264]
- TRIADDRAFT_30014: hypothetical protein [K03358]
- TRIADDRAFT_28922: hypothetical protein [K03349]
- TRIADDRAFT_58017: hypothetical protein [K03363]
- TRIADDRAFT_64056: hypothetical protein [K03364]
- TRIADDRAFT_52656: hypothetical protein [K03348]
- TRIADDRAFT_21924: hypothetical protein [K03350]
- TRIADDRAFT_55371: hypothetical protein [K03351]
- TRIADDRAFT_53387: hypothetical protein [K03352]
- TRIADDRAFT_29705: hypothetical protein [K03353]
- TRIADDRAFT_51605: hypothetical protein [K03354]
- TRIADDRAFT_21637: hypothetical protein [K03355]
- TRIADDRAFT_21690: hypothetical protein [K03357]
- TRIADDRAFT_29505: hypothetical protein [K12456]
